One subsystem of 71388.4 (emmamglass/ProbioticsAndWomensHealth), a genome-scale metabolic model of Vibrio halioticoli: 5 reactions and 7 genes.
The model file names no subsystems; reactions are grouped by the subsystem or pathway that their identifiers have in BiGG, VMH, KEGG or MetaCyc, so a group may be only a fragment of its pathway.
Identifiers like mhc:MARHY3487 are KEGG genes, often of other species, which seem to stand in for this genome's matching genes.

- L-Aspartate + H+ => beta-Alanine + CO2 in the cytosol. L-Aspartate 1-Carboxy-Lyase (Beta-Alanine-Forming) (EC 4.1.1.11, 4.1.1.15), encoded by mhc:MARHY3487.
- ATP + beta-Alanine + Pantoate => PAN + PPi + AMP + 2 H+ in the cytosol. Pantoate:Beta-Alanine Ligase (Amp-Forming) (EC 6.3.2.1), encoded by vbr:A6E01_10575.
- 3-Aminopropanal + H2O + NAD <=> NADH + 2 H+ + beta-Alanine in the cytosol. 3-aminopropanal:NAD+ oxidoreductase (EC 1.2.1.-, 1.2.1.19, 1.2.1.3), encoded by bxe:Bxe_A0172.
- 3-Hydroxypropanoyl-CoA <=> Acrylyl-CoA + H2O in the cytosol. 3-Hydroxypropionyl-CoA hydro-lyase (EC 4.2.1.116, 4.2.1.17), encoded by dex:HWD60_13890 or vbr:A6E01_12975 or vbr:A6E01_08575.
- H+ + Malonyl-CoA => CO2 + Acetyl-CoA in the cytosol. Malonyl-CoA Decarboxylase (EC 4.1.1.9), encoded by sme:SMa0151.

Subsystem: beta-Alanine metabolism